# Protein translocation > chloroplast > inner envelope TIC translocation system > TIC-20 complex

Organism: Cucumis sativus
Source: MapMan bin assignment (MapMan store resource 536)

Protein translocation > chloroplast > inner envelope TIC translocation system > TIC-20 complex > component Tic20-I/IV (2):
- csav3_6g009010
- csav3_7g004010

Protein translocation > chloroplast > inner envelope TIC translocation system > TIC-20 complex > component Tic214 (1):
yp_247658.1

Protein translocation > chloroplast > inner envelope TIC translocation system > TIC-20 complex > component Tic100 (1):
csav3_6g014720

Protein translocation > chloroplast > inner envelope TIC translocation system > TIC-20 complex > component Tic56 (1):
csav3_3g033460

Identifier: 23.1.3.1
Parent bin: Protein translocation > chloroplast > inner envelope TIC translocation system
Child terms with annotated genes: Protein translocation > chloroplast > inner envelope TIC translocation system > TIC-20 complex > component Tic20-I/IV (2); Protein translocation > chloroplast > inner envelope TIC translocation system > TIC-20 complex > component Tic214 (1); Protein translocation > chloroplast > inner envelope TIC translocation system > TIC-20 complex > component Tic100 (1); Protein translocation > chloroplast > inner envelope TIC translocation system > TIC-20 complex > component Tic56 (1)
